# Multi-process regulation > phosphatidylinositol and inositol phosphate system > biosynthesis > phosphatidylinositol kinase activities > phosphatidylinositol 4-kinase activities > phosphatidylinositol 4-kinase (PI4K-beta)

Organism: Salvia bowleyana
Source: MapMan bin assignment (PLAZA 5.0)

Genes assigned to this bin (1):
- SalBow1G1796

Identifier: 27.5.1.4.2.2
Parent bin: Multi-process regulation > phosphatidylinositol and inositol phosphate system > biosynthesis > phosphatidylinositol kinase activities > phosphatidylinositol 4-kinase activities
